Malonyl-CoA biosynthesis in Flaviaesturariibacter aridisoli

Class: Lipid metabolism. Proteins placed by automatic annotation (unreviewed entries).

Sub-pathway: malonyl-CoA from acetyl-CoA
Step 1 of 1: biotin carboxylase (EC 6.3.4.14). Genes: accC (E0486_03350, A0A4R4E8N1)
  N(6)-biotinyl-L-lysyl-[protein] + hydrogencarbonate + ATP = N(6)-carboxybiotinyl-L-lysyl-[protein] + ADP + phosphate + H(+) [RHEA:13501]
Step 1 of 1: acetyl-CoA carboxytransferase (EC 2.1.3.15). Genes: accD (E0486_03460, A0A4R4E3N8), accA (E0486_03455, A0A4R4E8Q0)
  N(6)-carboxybiotinyl-L-lysyl-[protein] + acetyl-CoA = N(6)-biotinyl-L-lysyl-[protein] + malonyl-CoA [RHEA:54728]
